One subsystem of EMBL GEMs Gordonia rhizosphera NBRC 16068, a genome-scale metabolic model of Gordonia rhizosphera NBRC 16068: 6 reactions and 6 genes.
The model file names no subsystems; reactions are grouped by the subsystem or pathway that their identifiers have in BiGG, VMH, KEGG or MetaCyc, so a group may be only a fragment of its pathway.

1. Lysine oxygenase, EC 1.13.12.2
   L-Lysine + O2 → CO2 + H+ + H2O + 5-Aminopentanamide  (cytosol)
   Genes: WP_040530211.1

2. APENTAMAH, EC 3.5.1.30
   H2O + 5-Aminopentanamide → 5-Aminopentanoate + Ammonia  (cytosol)
   Genes: WP_006330813.1

3. 5-aminopentanoate:2-oxoglutarate aminotransferase, EC 2.6.1.48
   2-Oxoglutarate + 5-Aminopentanoate ⇌ L-Glutamate + 5-Oxopentanoate  (cytosol)
   Genes: WP_006334444.1

4. Glutarate-semialdehyde:NAD+ oxidoreductase, EC 1.2.1.20
   H2O + NAD+ + 5-Oxopentanoate → 2 H+ + NADH + Glutarate  (cytosol)
   Genes: WP_006330911.1 or WP_006332026.1

5. Glutaryl-CoA synthetase, EC 6.2.1.6
   ATP + CoA + Glutarate → ADP + Phosphate + Glutaryl-CoA  (cytosol)

6. Glutaryl-CoA dehydrogenase (citosol), EC 1.3.99.7
   FAD + H+ + Glutaryl-CoA → Crotonoyl-CoA + CO2 + FADH2  (cytosol)
   Genes: WP_006338333.1

Genes: WP_006330813.1, WP_006334444.1, WP_006338333.1, WP_040530211.1, WP_006330911.1, WP_006332026.1

Subsystem: Lysine metabolism